One subsystem of AGORA2 Micrococcus luteus trpE16, a genome-scale metabolic model of Micrococcus luteus trpE16, version 2.01: 119 reactions and 58 genes.
Reactions are grouped by the subsystem they have in other AGORA2 strains.

1. meso-2,6-Diaminoheptanedioate transport via proton symport, reversible
   meso-2,6-Diaminoheptanedioate [extracellular] + H+ [extracellular] <-> meso-2,6-Diaminoheptanedioate [cytoplasm] + H+ [cytoplasm]

2. Acetoacetate Transport via Proton Symport
   Acetoacetate [extracellular] + H+ [extracellular] <-> Acetoacetate [cytoplasm] + H+ [cytoplasm]
   Genes: Micrococcus_luteus_trpE16__.RAST.CDS.211 or Micrococcus_luteus_trpE16__.RAST.CDS.210
   MetaNetX MNXR95207

3. acetate transporter
   Acetate [extracellular] <-> Acetate [cytoplasm]

4. Adenosine Transport Cnt3
   Adenosine [extracellular] + H+ [extracellular] <-> Adenosine [cytoplasm] + H+ [cytoplasm]
   MetaNetX MNXR491

5. L-alanyl-L-aspartate transport via ABC system
   L-alanyl-L-aspartate [extracellular] + ATP [cytoplasm] + H2O [cytoplasm] -> ADP [cytoplasm] + L-alanyl-L-aspartate [cytoplasm] + H+ [cytoplasm] + phosphate [cytoplasm]
   Genes: Micrococcus_luteus_trpE16__.RAST.CDS.1542 or Micrococcus_luteus_trpE16__.RAST.CDS.174 or Micrococcus_luteus_trpE16__.RAST.CDS.171 or Micrococcus_luteus_trpE16__.RAST.CDS.837 or Micrococcus_luteus_trpE16__.RAST.CDS.1544
   MetaNetX MNXR66728

6. L-alanyl-L-glutamine transport via ABC system
   L-alanyl-L-glutamine [extracellular] + ATP [cytoplasm] + H2O [cytoplasm] -> ADP [cytoplasm] + L-alanyl-L-glutamine [cytoplasm] + H+ [cytoplasm] + phosphate [cytoplasm]
   Genes: Micrococcus_luteus_trpE16__.RAST.CDS.1542 or Micrococcus_luteus_trpE16__.RAST.CDS.174 or Micrococcus_luteus_trpE16__.RAST.CDS.837 or Micrococcus_luteus_trpE16__.RAST.CDS.171 or Micrococcus_luteus_trpE16__.RAST.CDS.1544
   MetaNetX MNXR66733

7. L-alanyl-L-glutamate transport via ABC system
   L-alanyl-L-glutamate [extracellular] + ATP [cytoplasm] + H2O [cytoplasm] -> ADP [cytoplasm] + L-alanyl-L-glutamate [cytoplasm] + H+ [cytoplasm] + phosphate [cytoplasm]
   Genes: Micrococcus_luteus_trpE16__.RAST.CDS.1542 or Micrococcus_luteus_trpE16__.RAST.CDS.174 or Micrococcus_luteus_trpE16__.RAST.CDS.837 or Micrococcus_luteus_trpE16__.RAST.CDS.171 or Micrococcus_luteus_trpE16__.RAST.CDS.1544
   MetaNetX MNXR27782

8. L-alanylglycine transport via ABC system
   L-alanylglycine [extracellular] + ATP [cytoplasm] + H2O [cytoplasm] -> ADP [cytoplasm] + L-alanylglycine [cytoplasm] + H+ [cytoplasm] + phosphate [cytoplasm]
   Genes: Micrococcus_luteus_trpE16__.RAST.CDS.1542 or Micrococcus_luteus_trpE16__.RAST.CDS.174 or Micrococcus_luteus_trpE16__.RAST.CDS.171 or Micrococcus_luteus_trpE16__.RAST.CDS.837 or Micrococcus_luteus_trpE16__.RAST.CDS.1544
   MetaNetX MNXR66734

9. L-alanyl-L-histidine transport via ABC system
   L-alanyl-L-histidine [extracellular] + ATP [cytoplasm] + H2O [cytoplasm] -> ADP [cytoplasm] + L-alanyl-L-histidine [cytoplasm] + H+ [cytoplasm] + phosphate [cytoplasm]
   Genes: Micrococcus_luteus_trpE16__.RAST.CDS.1542 or Micrococcus_luteus_trpE16__.RAST.CDS.174 or Micrococcus_luteus_trpE16__.RAST.CDS.171 or Micrococcus_luteus_trpE16__.RAST.CDS.837 or Micrococcus_luteus_trpE16__.RAST.CDS.1544
   MetaNetX MNXR66735

10. L-alanyl-L-leucine transport via ABC system
   L-alanyl-L-leucine [extracellular] + ATP [cytoplasm] + H2O [cytoplasm] -> ADP [cytoplasm] + L-alanyl-L-leucine [cytoplasm] + H+ [cytoplasm] + phosphate [cytoplasm]
   Genes: Micrococcus_luteus_trpE16__.RAST.CDS.1542 or Micrococcus_luteus_trpE16__.RAST.CDS.174 or Micrococcus_luteus_trpE16__.RAST.CDS.837 or Micrococcus_luteus_trpE16__.RAST.CDS.171 or Micrococcus_luteus_trpE16__.RAST.CDS.1544
   MetaNetX MNXR66736

11. L-alanyl-L-threonine transport via ABC system
   L-alanyl-L-threonine [extracellular] + ATP [cytoplasm] + H2O [cytoplasm] -> ADP [cytoplasm] + L-alanyl-L-threonine [cytoplasm] + H+ [cytoplasm] + phosphate [cytoplasm]
   Genes: Micrococcus_luteus_trpE16__.RAST.CDS.1542 or Micrococcus_luteus_trpE16__.RAST.CDS.174 or Micrococcus_luteus_trpE16__.RAST.CDS.837 or Micrococcus_luteus_trpE16__.RAST.CDS.171 or Micrococcus_luteus_trpE16__.RAST.CDS.1544
   MetaNetX MNXR79909

12. L-Alanine Reversible Transport via Proton Symport
   L-alanine [extracellular] + H+ [extracellular] <-> L-alanine [cytoplasm] + H+ [cytoplasm]
   MetaNetX MNXR95704

13. Alanine-Sodium symporter
   L-alanine [extracellular] + Sodium [extracellular] <-> L-alanine [cytoplasm] + Sodium [cytoplasm]
   Genes: Micrococcus_luteus_trpE16__.RAST.CDS.2276 or Micrococcus_luteus_trpE16__.RAST.CDS.270
   MetaNetX MNXR637

14. D-Arabinose transport via proton symport
   D-Arabinose [extracellular] + H+ [extracellular] <-> D-Arabinose [cytoplasm] + H+ [cytoplasm]
   MetaNetX MNXR29522

15. L-arabinose transport via ABC system
   D-Arabinose [extracellular] + ATP [cytoplasm] + H2O [cytoplasm] -> ADP [cytoplasm] + D-Arabinose [cytoplasm] + H+ [cytoplasm] + phosphate [cytoplasm]
   MetaNetX MNXR766

16. L-asparagine reversible transport via proton symport
   L-asparagine [extracellular] + H+ [extracellular] <-> L-asparagine [cytoplasm] + H+ [cytoplasm]
   MetaNetX MNXR849

17. Transport of (R)-3-hydroxybutanoate [extraorganism-cytosol](passive)
   (R)-3-hydroxybutyrate [extracellular] <-> (R)-3-hydroxybutyrate [cytoplasm]
   Genes: Micrococcus_luteus_trpE16__.RAST.CDS.138
   MetaNetX MNXR29431

18. Biotin transport via ABC system
   ATP [cytoplasm] + Biotin [extracellular] + H2O [cytoplasm] -> ADP [cytoplasm] + Biotin [cytoplasm] + H+ [cytoplasm] + phosphate [cytoplasm]
   Genes: Micrococcus_luteus_trpE16__.RAST.CDS.2042
   MetaNetX MNXR27598

19. butanesulfonate transport via ABC system
   ATP [cytoplasm] + butanesulfonate [extracellular] + H2O [cytoplasm] -> ADP [cytoplasm] + butanesulfonate [cytoplasm] + H+ [cytoplasm] + phosphate [cytoplasm]
   Genes: Micrococcus_luteus_trpE16__.RAST.CDS.245 and unknown genes
   MetaNetX MNXR55116

20. Butyrate Transport via Proton Symport, Reversible
   Butyrate [extracellular] + H+ [extracellular] <-> Butyrate [cytoplasm] + H+ [cytoplasm]
   Genes: Micrococcus_luteus_trpE16__.RAST.CDS.211 or Micrococcus_luteus_trpE16__.RAST.CDS.210
   MetaNetX MNXR96353

21. Calcium transport via proton antiport, irreversible
   calcium(2+) [extracellular] + H+ [cytoplasm] -> calcium(2+) [cytoplasm] + H+ [extracellular]
   MetaNetX MNXR1036

22. cadmium transport out via ABC system, EC 3.6.3.3, 3.6.3.46
   ATP [cytoplasm] + Cadmium [cytoplasm] + H2O [cytoplasm] -> ADP [cytoplasm] + Cadmium [extracellular] + H+ [cytoplasm] + phosphate [cytoplasm]
   Genes: Micrococcus_luteus_trpE16__.RAST.CDS.946 or Micrococcus_luteus_trpE16__.RAST.CDS.2129
   MetaNetX MNXR19981

23. cadmium transport out via antiport, reversible
   Cadmium [cytoplasm] + H+ [extracellular] + potassium [extracellular] <-> Cadmium [extracellular] + H+ [cytoplasm] + potassium [cytoplasm]
   Genes: Micrococcus_luteus_trpE16__.RAST.CDS.1376
   MetaNetX MNXR79902

24. potassium transport via uniport reversible (facilitated diffusion)
   potassium [extracellular] <-> potassium [cytoplasm]
   MetaNetX MNXR3189

25. potassium proton antiporter irreversible
   H+ [extracellular] + potassium [cytoplasm] -> H+ [cytoplasm] + potassium [extracellular]
   Genes: Micrococcus_luteus_trpE16__.RAST.CDS.1794 or Micrococcus_luteus_trpE16__.RAST.CDS.1469 or Micrococcus_luteus_trpE16__.RAST.CDS.1470 or Micrococcus_luteus_trpE16__.RAST.CDS.1795 or Micrococcus_luteus_trpE16__.RAST.CDS.1291 or Micrococcus_luteus_trpE16__.RAST.CDS.1290 or Micrococcus_luteus_trpE16__.RAST.CDS.1468

26. Zinc transport out via antiport
   H+ [extracellular] + potassium [extracellular] + Zinc [cytoplasm] <-> H+ [cytoplasm] + potassium [cytoplasm] + Zinc [extracellular]
   Genes: Micrococcus_luteus_trpE16__.RAST.CDS.1376
   MetaNetX MNXR27629

27. zinc transport via ABC system, EC 3.6.3.5
   ATP [cytoplasm] + H2O [cytoplasm] + Zinc [extracellular] -> ADP [cytoplasm] + H+ [cytoplasm] + phosphate [cytoplasm] + Zinc [cytoplasm]
   Genes: Micrococcus_luteus_trpE16__.RAST.CDS.771 and Micrococcus_luteus_trpE16__.RAST.CDS.772 and Micrococcus_luteus_trpE16__.RAST.CDS.770
   MetaNetX MNXR5385

28. L-cysteinylglycine transport via ABC system
   ATP [cytoplasm] + L-cysteinylglycine [extracellular] + H2O [cytoplasm] -> ADP [cytoplasm] + L-cysteinylglycine [cytoplasm] + H+ [cytoplasm] + phosphate [cytoplasm]
   Genes: Micrococcus_luteus_trpE16__.RAST.CDS.1542 or Micrococcus_luteus_trpE16__.RAST.CDS.174 or Micrococcus_luteus_trpE16__.RAST.CDS.171 or Micrococcus_luteus_trpE16__.RAST.CDS.837 or Micrococcus_luteus_trpE16__.RAST.CDS.1544
   MetaNetX MNXR1130

29. choline transport via proton symport, reversible
   Choline [extracellular] + H+ [extracellular] <-> Choline [cytoplasm] + H+ [cytoplasm]
   Genes: Micrococcus_luteus_trpE16__.RAST.CDS.1641 or Micrococcus_luteus_trpE16__.RAST.CDS.186
   MetaNetX MNXR1146

30. CO2 Transporter via Diffusion
   CO2 [extracellular] <-> CO2 [cytoplasm]
   MetaNetX MNXR96810

31. cobalt transport in/out via permease (no H+)
   Co2+ [cytoplasm] <-> Co2+ [extracellular]
   Genes: Micrococcus_luteus_trpE16__.RAST.CDS.197
   MetaNetX MNXR82021

32. L-cysteine reversible transport via proton symport
   L-cysteine [extracellular] + H+ [extracellular] <-> L-cysteine [cytoplasm] + H+ [cytoplasm]

33. ethanesulfonate transport via ABC system
   ATP [cytoplasm] + ethanesulfonate [extracellular] + H2O [cytoplasm] -> ADP [cytoplasm] + ethanesulfonate [cytoplasm] + H+ [cytoplasm] + phosphate [cytoplasm]
   Genes: Micrococcus_luteus_trpE16__.RAST.CDS.245 and unknown genes
   MetaNetX MNXR68817

34. iron (II) transport via ABC system
   ATP [cytoplasm] + Fe2+ [extracellular] + H2O [cytoplasm] -> ADP [cytoplasm] + Fe2+ [cytoplasm] + H+ [cytoplasm] + phosphate [cytoplasm]
   MetaNetX MNXR2211

35. iron (III) transport via ABC system, EC 3.6.3.30
   ATP [cytoplasm] + Fe3+ [extracellular] + H2O [cytoplasm] -> ADP [cytoplasm] + Fe3+ [cytoplasm] + H+ [cytoplasm] + phosphate [cytoplasm]
   MetaNetX MNXR2227

36. Folate Transport via Proton Symport
   Folate [extracellular] + H+ [extracellular] <-> Folate [cytoplasm] + H+ [cytoplasm]
   MetaNetX MNXR99612

37. formate transport in via proton symport
   Formate [extracellular] + H+ [extracellular] <-> Formate [cytoplasm] + H+ [cytoplasm]
   Genes: Micrococcus_luteus_trpE16__.RAST.CDS.1584
   MetaNetX MNXR2278

38. D-fructose transport in via proton symport reversible
   D-Fructose [extracellular] + H+ [extracellular] <-> D-Fructose [cytoplasm] + H+ [cytoplasm]

39. Glycoaldehydye reversible transport
   glycolaldehyde [extracellular] <-> glycolaldehyde [cytoplasm]
   MetaNetX MNXR2566

40. D-glucose transport via ABC system, EC 3.6.3.17
   ATP [cytoplasm] + D-glucose [extracellular] + H2O [cytoplasm] -> ADP [cytoplasm] + D-glucose [cytoplasm] + H+ [cytoplasm] + phosphate [cytoplasm]
   MetaNetX MNXR93922

41. D-glucose transport in via proton symport
   D-glucose [extracellular] + H+ [extracellular] -> D-glucose [cytoplasm] + H+ [cytoplasm]
   Genes: Micrococcus_luteus_trpE16__.RAST.CDS.1564
   MetaNetX MNXR93933

42. L-glutamate transport via proton symport, reversible
   L-glutamate [extracellular] + H+ [extracellular] <-> L-glutamate [cytoplasm] + H+ [cytoplasm]
   Genes: Micrococcus_luteus_trpE16__.RAST.CDS.1640
   MetaNetX MNXR31615

43. Na+/glutamate symport (reversible)
   L-glutamate [extracellular] + Sodium [extracellular] <-> L-glutamate [cytoplasm] + Sodium [cytoplasm]
   Genes: Micrococcus_luteus_trpE16__.RAST.CDS.1640 or Micrococcus_luteus_trpE16__.RAST.CDS.1484
   MetaNetX MNXR31616

44. Glycyl-L-asparagine transport via ABC system
   ATP [cytoplasm] + Glycyl-L-asparagine [extracellular] + H2O [cytoplasm] -> ADP [cytoplasm] + Glycyl-L-asparagine [cytoplasm] + H+ [cytoplasm] + phosphate [cytoplasm]
   Genes: Micrococcus_luteus_trpE16__.RAST.CDS.1542 or Micrococcus_luteus_trpE16__.RAST.CDS.174 or Micrococcus_luteus_trpE16__.RAST.CDS.837 or Micrococcus_luteus_trpE16__.RAST.CDS.171 or Micrococcus_luteus_trpE16__.RAST.CDS.1544
   MetaNetX MNXR66738

45. Glycyl-L-aspartate transport via ABC system
   ATP [cytoplasm] + Glycyl-L-aspartate [extracellular] + H2O [cytoplasm] -> ADP [cytoplasm] + Glycyl-L-aspartate [cytoplasm] + H+ [cytoplasm] + phosphate [cytoplasm]
   Genes: Micrococcus_luteus_trpE16__.RAST.CDS.1542 or Micrococcus_luteus_trpE16__.RAST.CDS.174 or Micrococcus_luteus_trpE16__.RAST.CDS.171 or Micrococcus_luteus_trpE16__.RAST.CDS.837 or Micrococcus_luteus_trpE16__.RAST.CDS.1544
   MetaNetX MNXR66732

46. Glycine betaine transport via ABC system
   ATP [cytoplasm] + glycine betaine [extracellular] + H2O [cytoplasm] -> ADP [cytoplasm] + glycine betaine [cytoplasm] + H+ [cytoplasm] + phosphate [cytoplasm]
   Genes: Micrococcus_luteus_trpE16__.RAST.CDS.1561
   MetaNetX MNXR2744

47. Gly-Cys ABC transporter
   ATP [cytoplasm] + Gly-Cys [extracellular] + H2O [cytoplasm] -> ADP [cytoplasm] + Gly-Cys [cytoplasm] + H+ [cytoplasm] + phosphate [cytoplasm]
   Genes: Micrococcus_luteus_trpE16__.RAST.CDS.1542 or Micrococcus_luteus_trpE16__.RAST.CDS.174 or Micrococcus_luteus_trpE16__.RAST.CDS.171 or Micrococcus_luteus_trpE16__.RAST.CDS.837 or Micrococcus_luteus_trpE16__.RAST.CDS.1544
   MetaNetX MNXR29608

48. Glycerol Transport via Channel
   Glycerol [cytoplasm] <-> Glycerol [extracellular]
   Genes: Micrococcus_luteus_trpE16__.RAST.CDS.2304
   MetaNetX MNXR100343

49. Glycyl-L-glutamine transport via ABC system
   ATP [cytoplasm] + Glycyl-L-glutamine [extracellular] + H2O [cytoplasm] -> ADP [cytoplasm] + Glycyl-L-glutamine [cytoplasm] + H+ [cytoplasm] + phosphate [cytoplasm]
   Genes: Micrococcus_luteus_trpE16__.RAST.CDS.1542 or Micrococcus_luteus_trpE16__.RAST.CDS.174 or Micrococcus_luteus_trpE16__.RAST.CDS.171 or Micrococcus_luteus_trpE16__.RAST.CDS.837 or Micrococcus_luteus_trpE16__.RAST.CDS.1544
   MetaNetX MNXR66739

50. Glycyl-L-glutamate transport via ABC system
   ATP [cytoplasm] + Glycyl-L-glutamate [extracellular] + H2O [cytoplasm] -> ADP [cytoplasm] + Glycyl-L-glutamate [cytoplasm] + H+ [cytoplasm] + phosphate [cytoplasm]
   Genes: Micrococcus_luteus_trpE16__.RAST.CDS.1542 or Micrococcus_luteus_trpE16__.RAST.CDS.174 or Micrococcus_luteus_trpE16__.RAST.CDS.837 or Micrococcus_luteus_trpE16__.RAST.CDS.171 or Micrococcus_luteus_trpE16__.RAST.CDS.1544
   MetaNetX MNXR66729

51. Transport of Glycylleucine by the Apical Pept1 Amino Acid Transporters
   Glycylleucine [extracellular] + H+ [extracellular] -> Glycylleucine [cytoplasm] + H+ [cytoplasm]
   Genes: Micrococcus_luteus_trpE16__.RAST.CDS.1542 or Micrococcus_luteus_trpE16__.RAST.CDS.174 or Micrococcus_luteus_trpE16__.RAST.CDS.171 or Micrococcus_luteus_trpE16__.RAST.CDS.837 or Micrococcus_luteus_trpE16__.RAST.CDS.1544
   MetaNetX MNXR100350

52. Glycyl-L-methionine transport via ABC system
   ATP [cytoplasm] + Glycyl-L-methionine [extracellular] + H2O [cytoplasm] -> ADP [cytoplasm] + Glycyl-L-methionine [cytoplasm] + H+ [cytoplasm] + phosphate [cytoplasm]
   Genes: Micrococcus_luteus_trpE16__.RAST.CDS.1542 or Micrococcus_luteus_trpE16__.RAST.CDS.174 or Micrococcus_luteus_trpE16__.RAST.CDS.837 or Micrococcus_luteus_trpE16__.RAST.CDS.171 or Micrococcus_luteus_trpE16__.RAST.CDS.1544
   MetaNetX MNXR66730

53. Glycyl-L-phenylalanine transport via ABC system
   ATP [cytoplasm] + Glycylphenylalanine [extracellular] + H2O [cytoplasm] -> ADP [cytoplasm] + Glycylphenylalanine [cytoplasm] + H+ [cytoplasm] + phosphate [cytoplasm]
   Genes: Micrococcus_luteus_trpE16__.RAST.CDS.1542 or Micrococcus_luteus_trpE16__.RAST.CDS.174 or Micrococcus_luteus_trpE16__.RAST.CDS.837 or Micrococcus_luteus_trpE16__.RAST.CDS.171 or Micrococcus_luteus_trpE16__.RAST.CDS.1544
   MetaNetX MNXR29610

54. Glycyl-L-proline transport via ABC system
   ATP [cytoplasm] + Glycylproline [extracellular] + H2O [cytoplasm] -> ADP [cytoplasm] + Glycylproline [cytoplasm] + H+ [cytoplasm] + phosphate [cytoplasm]
   Genes: Micrococcus_luteus_trpE16__.RAST.CDS.1542 or Micrococcus_luteus_trpE16__.RAST.CDS.174 or Micrococcus_luteus_trpE16__.RAST.CDS.837 or Micrococcus_luteus_trpE16__.RAST.CDS.171 or Micrococcus_luteus_trpE16__.RAST.CDS.1544
   MetaNetX MNXR27780

55. Glycyl-L-tyrosine transport via ABC system
   ATP [cytoplasm] + Glycyl-L-tyrosine [extracellular] + H2O [cytoplasm] -> ADP [cytoplasm] + Glycyl-L-tyrosine [cytoplasm] + H+ [cytoplasm] + phosphate [cytoplasm]
   Genes: Micrococcus_luteus_trpE16__.RAST.CDS.1542 or Micrococcus_luteus_trpE16__.RAST.CDS.174 or Micrococcus_luteus_trpE16__.RAST.CDS.837 or Micrococcus_luteus_trpE16__.RAST.CDS.171 or Micrococcus_luteus_trpE16__.RAST.CDS.1544
   MetaNetX MNXR29611

56. H2O Transport via Diffusion
   H2O [extracellular] <-> H2O [cytoplasm]
   MetaNetX MNXR98641

57. h2s transport (diffusion)
   Hydrogen sulfide [extracellular] <-> Hydrogen sulfide [cytoplasm]
   MetaNetX MNXR31666

58. Heme transport via ABC system, EC 3.6.3.41
   ATP [cytoplasm] + H2O [cytoplasm] + Protoheme [extracellular] -> ADP [cytoplasm] + H+ [cytoplasm] + Protoheme [cytoplasm] + phosphate [cytoplasm]
   MetaNetX MNXR76153

59. hexanesulfonate transport via ABC system
   ATP [cytoplasm] + H2O [cytoplasm] + hexanesulfonate [extracellular] -> ADP [cytoplasm] + H+ [cytoplasm] + hexanesulfonate [cytoplasm] + phosphate [cytoplasm]
   Genes: unknown gene and Micrococcus_luteus_trpE16__.RAST.CDS.245 and unknown gene
   MetaNetX MNXR79916

60. Mercury (Hg+2) ABC transporter
   ATP [cytoplasm] + H2O [cytoplasm] + Hg2+ [cytoplasm] -> ADP [cytoplasm] + H+ [cytoplasm] + Hg2+ [extracellular] + phosphate [cytoplasm]
   Genes: Micrococcus_luteus_trpE16__.RAST.CDS.2129 or Micrococcus_luteus_trpE16__.RAST.CDS.946
   MetaNetX MNXR2956

61. Hypoxanthine Transport
   Hypoxanthine [extracellular] <-> Hypoxanthine [cytoplasm]
   Genes: Micrococcus_luteus_trpE16__.RAST.CDS.1775
   MetaNetX MNXR100749

62. L-isoleucine reversible transport via proton symport
   H+ [extracellular] + L-isoleucine [extracellular] <-> H+ [cytoplasm] + L-isoleucine [cytoplasm]
   Genes: Micrococcus_luteus_trpE16__.RAST.CDS.1502
   MetaNetX MNXR3095

63. inosine transport in via proton symport, irreversible
   H+ [extracellular] + Inosine [extracellular] -> H+ [cytoplasm] + Inosine [cytoplasm]

64. isethionate transport via ABC system
   ATP [cytoplasm] + H2O [cytoplasm] + Isethionic acid [extracellular] -> ADP [cytoplasm] + H+ [cytoplasm] + Isethionic acid [cytoplasm] + phosphate [cytoplasm]
   Genes: unknown genes and Micrococcus_luteus_trpE16__.RAST.CDS.245
   MetaNetX MNXR3136

65. L-cysteate transport via ABC system
   L-cysteate(1-) [extracellular] + ATP [cytoplasm] + H2O [cytoplasm] -> L-cysteate(1-) [cytoplasm] + ADP [cytoplasm] + H+ [cytoplasm] + phosphate [cytoplasm]
   Genes: unknown gene and Micrococcus_luteus_trpE16__.RAST.CDS.245 and unknown gene
   MetaNetX MNXR27800

66. L-leucine reversible transport via proton symport
   H+ [extracellular] + L-leucine [extracellular] <-> H+ [cytoplasm] + L-leucine [cytoplasm]
   Genes: Micrococcus_luteus_trpE16__.RAST.CDS.1502
   MetaNetX MNXR3223

67. L-Lactate Reversible Transport via Proton Symport
   H+ [extracellular] + L-lactate [extracellular] <-> H+ [cytoplasm] + L-lactate [cytoplasm]
   Genes: Micrococcus_luteus_trpE16__.RAST.CDS.1969
   MetaNetX MNXR101277

68. maltohexaose transport via ABC system
   ATP [cytoplasm] + H2O [cytoplasm] + Maltohexaose [extracellular] -> ADP [cytoplasm] + H+ [cytoplasm] + Maltohexaose [cytoplasm] + phosphate [cytoplasm]
   Genes: Micrococcus_luteus_trpE16__.RAST.CDS.2243 or Micrococcus_luteus_trpE16__.RAST.CDS.452 or Micrococcus_luteus_trpE16__.RAST.CDS.2242 or Micrococcus_luteus_trpE16__.RAST.CDS.454 or Micrococcus_luteus_trpE16__.RAST.CDS.2244
   MetaNetX MNXR55687

69. Maltotriose transport via ABC system, EC 3.6.3
   ATP [cytoplasm] + H2O [cytoplasm] + maltotriose [extracellular] -> ADP [cytoplasm] + H+ [cytoplasm] + maltotriose [cytoplasm] + phosphate [cytoplasm]
   Genes: (Micrococcus_luteus_trpE16__.RAST.CDS.452 or Micrococcus_luteus_trpE16__.RAST.CDS.2243) and Micrococcus_luteus_trpE16__.RAST.CDS.2244 and Micrococcus_luteus_trpE16__.RAST.CDS.2242 and Micrococcus_luteus_trpE16__.RAST.CDS.454
   MetaNetX MNXR55689

70. maltose transport via ABC system, EC 3.6.3.19
   ATP [cytoplasm] + H2O [cytoplasm] + Maltose [extracellular] -> ADP [cytoplasm] + H+ [cytoplasm] + Maltose [cytoplasm] + phosphate [cytoplasm]
   Genes: Micrococcus_luteus_trpE16__.RAST.CDS.454 or ((Micrococcus_luteus_trpE16__.RAST.CDS.2243 or Micrococcus_luteus_trpE16__.RAST.CDS.452) and Micrococcus_luteus_trpE16__.RAST.CDS.2242 and Micrococcus_luteus_trpE16__.RAST.CDS.2244)
   MetaNetX MNXR3403

71. L-methionyl-L-alanine transport via ABC system
   ATP [cytoplasm] + H2O [cytoplasm] + L-methionyl-L-alanine [extracellular] -> ADP [cytoplasm] + H+ [cytoplasm] + L-methionyl-L-alanine [cytoplasm] + phosphate [cytoplasm]
   Genes: Micrococcus_luteus_trpE16__.RAST.CDS.1542 or Micrococcus_luteus_trpE16__.RAST.CDS.174 or Micrococcus_luteus_trpE16__.RAST.CDS.837 or Micrococcus_luteus_trpE16__.RAST.CDS.171 or Micrococcus_luteus_trpE16__.RAST.CDS.1544
   MetaNetX MNXR79907

72. D-methionine transport via ABC system
   ATP [cytoplasm] + H2O [cytoplasm] + D-Methionine [extracellular] -> ADP [cytoplasm] + H+ [cytoplasm] + D-Methionine [cytoplasm] + phosphate [cytoplasm]
   Genes: Micrococcus_luteus_trpE16__.RAST.CDS.1038 and Micrococcus_luteus_trpE16__.RAST.CDS.1039 and unknown gene
   MetaNetX MNXR3489

73. L-methionine S-oxide transport via ABC system
   ATP [cytoplasm] + H2O [cytoplasm] + L-Methionine Sulfoxide [extracellular] -> ADP [cytoplasm] + H+ [cytoplasm] + L-Methionine Sulfoxide [cytoplasm] + phosphate [cytoplasm]
   Genes: Micrococcus_luteus_trpE16__.RAST.CDS.1038 and unknown gene and Micrococcus_luteus_trpE16__.RAST.CDS.1039
   MetaNetX MNXR3496

74. L-methionine R-oxide transport via ABC system
   ATP [cytoplasm] + H2O [cytoplasm] + L-methionine-R-sulfoxide [extracellular] -> ADP [cytoplasm] + H+ [cytoplasm] + L-methionine-R-sulfoxide [cytoplasm] + phosphate [cytoplasm]
   Genes: unknown gene and Micrococcus_luteus_trpE16__.RAST.CDS.1039 and Micrococcus_luteus_trpE16__.RAST.CDS.1038
   MetaNetX MNXR27805

75. L-methionine transport via ABC system
   ATP [cytoplasm] + H2O [cytoplasm] + L-methionine [extracellular] -> ADP [cytoplasm] + H+ [cytoplasm] + L-methionine [cytoplasm] + phosphate [cytoplasm]
   Genes: unknown gene and Micrococcus_luteus_trpE16__.RAST.CDS.1039 and Micrococcus_luteus_trpE16__.RAST.CDS.1038
   MetaNetX MNXR3503

76. Menaquinone secretion (menaquinone 7)
   Menaquinone 7 [extracellular] -> Menaquinone 7 [cytoplasm]
   MetaNetX MNXR80882

77. manganese transport in via proton symport
   H+ [extracellular] + Mn2+ [extracellular] -> H+ [cytoplasm] + Mn2+ [cytoplasm]
   MetaNetX MNXR69476

78. MOPS transport via ABC system
   ATP [cytoplasm] + H2O [cytoplasm] + 3-(n-Morpholino)Propanesulfonic Acid [extracellular] -> ADP [cytoplasm] + H+ [cytoplasm] + 3-(n-Morpholino)Propanesulfonic Acid [cytoplasm] + phosphate [cytoplasm]
   Genes: Micrococcus_luteus_trpE16__.RAST.CDS.245 and unknown genes
   MetaNetX MNXR79918

79. methanesulfonate transport via ABC system (periplasm)
   ATP [cytoplasm] + H2O [cytoplasm] + methanesulfonate [extracellular] -> ADP [cytoplasm] + H+ [cytoplasm] + methanesulfonate [cytoplasm] + phosphate [cytoplasm]
   Genes: unknown genes and Micrococcus_luteus_trpE16__.RAST.CDS.245
   MetaNetX MNXR3635

80. Transport of Ammonium ion, EC 3.2.1.18
   Ammonium [extracellular] <-> Ammonium [cytoplasm]
   MetaNetX MNXR82602

81. nickel transport via ABC system, EC 3.6.3.24
   ATP [cytoplasm] + H2O [cytoplasm] + nickel [extracellular] -> ADP [cytoplasm] + H+ [cytoplasm] + nickel [cytoplasm] + phosphate [cytoplasm]
   Genes: Micrococcus_luteus_trpE16__.RAST.CDS.349
   MetaNetX MNXR19978

82. O2 transport in via diffusion
   O2 [extracellular] -> O2 [cytoplasm]

83. Octadecanoate transport via proton symport
   H+ [extracellular] + octadecanoate (n-C18:0) [extracellular] -> H+ [cytoplasm] + octadecanoate (n-C18:0) [cytoplasm]
   MetaNetX MNXR3943

84. Fatty Acid Transport via Diffusion
   octadecanoate (n-C18:0) [extracellular] <-> octadecanoate (n-C18:0) [cytoplasm]
   MetaNetX MNXR3942

85. Oxalate secretion by diffusion
   oxalate(2-) [cytoplasm] -> oxalate(2-) [extracellular]

86. Lead (Pb+2) ABC transporter
   ATP [cytoplasm] + H2O [cytoplasm] + Lead [cytoplasm] -> ADP [cytoplasm] + H+ [cytoplasm] + Lead [extracellular] + phosphate [cytoplasm]
   Genes: Micrococcus_luteus_trpE16__.RAST.CDS.946 or Micrococcus_luteus_trpE16__.RAST.CDS.2129
   MetaNetX MNXR94339

87. phosphate transport via ABC system, EC 3.6.3.27
   ATP [cytoplasm] + H2O [cytoplasm] + phosphate [extracellular] -> ADP [cytoplasm] + H+ [cytoplasm] + 2 phosphate [cytoplasm]
   Genes: Micrococcus_luteus_trpE16__.RAST.CDS.160 and Micrococcus_luteus_trpE16__.RAST.CDS.161 and Micrococcus_luteus_trpE16__.RAST.CDS.162 and Micrococcus_luteus_trpE16__.RAST.CDS.163
   MetaNetX MNXR4293

88. Transport of Orthophosphate, EC 3.2.1.18
   H+ [extracellular] + phosphate [extracellular] <-> H+ [cytoplasm] + phosphate [cytoplasm]
   Genes: Micrococcus_luteus_trpE16__.RAST.CDS.164
   MetaNetX MNXR4295

89. Propionate transport via proton symport reversible
   H+ [cytoplasm] + Propionate [cytoplasm] <-> H+ [extracellular] + Propionate [extracellular]

90. Diphosphate export via proton symport
   H+ [cytoplasm] + Diphosphate [cytoplasm] -> H+ [extracellular] + Diphosphate [extracellular]
   Genes: Micrococcus_luteus_trpE16__.RAST.CDS.164
   MetaNetX MNXR29077

91. Transport of Proline via Pat4
   L-proline [extracellular] <-> L-proline [cytoplasm]
   Genes: Micrococcus_luteus_trpE16__.RAST.CDS.2005
   MetaNetX MNXR4457

92. L-proline transport via ABC system
   ATP [cytoplasm] + H2O [cytoplasm] + L-proline [extracellular] -> ADP [cytoplasm] + H+ [cytoplasm] + phosphate [cytoplasm] + L-proline [cytoplasm]
   Genes: Micrococcus_luteus_trpE16__.RAST.CDS.1561
   MetaNetX MNXR4453

93. L proline transport in via proton symport
   H+ [extracellular] + L-proline [extracellular] -> H+ [cytoplasm] + L-proline [cytoplasm]
   Genes: Micrococcus_luteus_trpE16__.RAST.CDS.2005

94. Transport of Pyruvate Reversible via Proton Symport
   H+ [extracellular] + Pyruvate [extracellular] <-> H+ [cytoplasm] + Pyruvate [cytoplasm]

95. salicin transport via PEP:Pyr PTS
   Phosphoenolpyruvate [cytoplasm] + Salicin [extracellular] -> Pyruvate [cytoplasm] + Salicin 6-phosphate [cytoplasm]
   MetaNetX MNXR55898

96. L-serine reversible transport via proton symport
   H+ [extracellular] + L-serine [extracellular] <-> H+ [cytoplasm] + L-serine [cytoplasm]
   MetaNetX MNXR104352

97. sulfate transport in via proton symport
   H+ [extracellular] + sulfate [extracellular] <-> H+ [cytoplasm] + sulfate [cytoplasm]
   Genes: Micrococcus_luteus_trpE16__.RAST.CDS.2149
   MetaNetX MNXR4870

98. spermidine transport via ABC system, EC 3.6.3.31
   ATP [cytoplasm] + H2O [cytoplasm] + Spermidine [extracellular] -> ADP [cytoplasm] + H+ [cytoplasm] + phosphate [cytoplasm] + Spermidine [cytoplasm]
   MetaNetX MNXR29075

99. succinate transport via proton symport
   H+ [extracellular] + Succinate [extracellular] <-> H+ [cytoplasm] + Succinate [cytoplasm]
   MetaNetX MNXR4949

100. sucrose transport in via proton symport
   H+ [extracellular] + Sucrose [extracellular] -> H+ [cytoplasm] + Sucrose [cytoplasm]
   MetaNetX MNXR4961

101. sulfoacetate transport via ABC system
   ATP [cytoplasm] + H2O [cytoplasm] + sulfoacetate [extracellular] -> ADP [cytoplasm] + H+ [cytoplasm] + phosphate [cytoplasm] + sulfoacetate [cytoplasm]
   Genes: unknown gene and Micrococcus_luteus_trpE16__.RAST.CDS.245 and unknown gene
   MetaNetX MNXR4964

102. taurine transport via ABC system, EC 3.6.3.36
   ATP [cytoplasm] + H2O [cytoplasm] + Taurine [extracellular] -> ADP [cytoplasm] + H+ [cytoplasm] + phosphate [cytoplasm] + Taurine [cytoplasm]
   Genes: unknown genes and Micrococcus_luteus_trpE16__.RAST.CDS.245
   MetaNetX MNXR4988

103. thiamine transport via ABC system
   ATP [cytoplasm] + H2O [cytoplasm] + Thiamin [extracellular] -> ADP [cytoplasm] + H+ [cytoplasm] + phosphate [cytoplasm] + Thiamin [cytoplasm]
   Genes: Micrococcus_luteus_trpE16__.RAST.CDS.1933 and Micrococcus_luteus_trpE16__.RAST.CDS.1934 and unknown gene
   MetaNetX MNXR5051

104. trehalose  transport via ABC system
   ATP [cytoplasm] + H2O [cytoplasm] + Trehalose [extracellular] -> ADP [cytoplasm] + H+ [cytoplasm] + phosphate [cytoplasm] + Trehalose [cytoplasm]

105. Tetradecanoate transport via proton symport
   H+ [extracellular] + tetradecanoate (n-C14:0) [extracellular] -> H+ [cytoplasm] + tetradecanoate (n-C14:0) [cytoplasm]
   MetaNetX MNXR5159

106. Tetradecanoate (Transport)
   tetradecanoate (n-C14:0) [extracellular] <-> tetradecanoate (n-C14:0) [cytoplasm]
   MetaNetX MNXR99092

107. uracil transport in via proton symport reversible
   H+ [extracellular] + uracil [extracellular] <-> H+ [cytoplasm] + uracil [cytoplasm]
   Genes: Micrococcus_luteus_trpE16__.RAST.CDS.92
   MetaNetX MNXR5294

108. Urea Transport via Facilitate Diffusion
   Urea [extracellular] <-> Urea [cytoplasm]
   Genes: Micrococcus_luteus_trpE16__.RAST.CDS.350
   MetaNetX MNXR105156

109. L-valine reversible transport via proton symport
   H+ [extracellular] + L-valine [extracellular] <-> H+ [cytoplasm] + L-valine [cytoplasm]
   Genes: Micrococcus_luteus_trpE16__.RAST.CDS.1502
   MetaNetX MNXR5323

110. Major Facilitator(MFS) TCDB:2.A.1.14.6
   Chloride [extracellular] <-> Chloride [cytoplasm]
   MetaNetX MNXR1218

111. Copper transport via ABC system, EC 3.6.3.4
   ATP [cytoplasm] + Cu2+ [extracellular] + H2O [cytoplasm] -> ADP [cytoplasm] + Cu2+ [cytoplasm] + H+ [cytoplasm] + phosphate [cytoplasm]
   Genes: Micrococcus_luteus_trpE16__.RAST.CDS.2129 or Micrococcus_luteus_trpE16__.RAST.CDS.946
   MetaNetX MNXR19990

112. Copper export via ATPase, EC 3.6.3, 3.6.3.4
   ATP [cytoplasm] + Cu2+ [cytoplasm] + H2O [cytoplasm] -> ADP [cytoplasm] + Cu2+ [extracellular] + H+ [cytoplasm] + phosphate [cytoplasm]
   Genes: Micrococcus_luteus_trpE16__.RAST.CDS.2129 or Micrococcus_luteus_trpE16__.RAST.CDS.946
   MetaNetX MNXR19990

113. glucose/mannose:H+ permease
   D-Glutamate [extracellular] + H+ [cytoplasm] + D-Mannose [cytoplasm] <-> D-Glutamate [cytoplasm] + H+ [extracellular] + D-Mannose [extracellular]
   Genes: Micrococcus_luteus_trpE16__.RAST.CDS.1564

114. mannose transport via ABC transporter
   ATP [cytoplasm] + H2O [cytoplasm] + D-Mannose [extracellular] -> ADP [cytoplasm] + H+ [cytoplasm] + D-Mannose [cytoplasm] + phosphate [cytoplasm]

115. D-mannose transport in via proton symport reversible
   H+ [extracellular] + D-Mannose [extracellular] <-> H+ [cytoplasm] + D-Mannose [cytoplasm]
   Genes: Micrococcus_luteus_trpE16__.RAST.CDS.1564
   MetaNetX MNXR3431

116. L-lysine reversible transport via proton symport
   H+ [extracellular] + L-lysine [extracellular] <-> H+ [cytoplasm] + L-lysine [cytoplasm]
   Genes: Micrococcus_luteus_trpE16__.RAST.CDS.98
   MetaNetX MNXR3355

117. L-lysine transport out via proton antiport (cytoplasm to extracellular)
   H+ [extracellular] + L-lysine [cytoplasm] -> H+ [cytoplasm] + L-lysine [extracellular]
   Genes: Micrococcus_luteus_trpE16__.RAST.CDS.2065

118. magnesium transport via ABC system, EC 3.6.3.2
   ATP [cytoplasm] + H2O [cytoplasm] + magnesium [extracellular] -> ADP [cytoplasm] + H+ [cytoplasm] + magnesium [cytoplasm] + phosphate [cytoplasm]
   MetaNetX MNXR3513

119. magnesium transport in/out via permease (no H+)
   magnesium [cytoplasm] <-> magnesium [extracellular]
   Genes: Micrococcus_luteus_trpE16__.RAST.CDS.197
   MetaNetX MNXR3516

Subsystem: Transport, extracellular